Organism: Babjeviella inositovora NRRL Y-12698. Proteins placed by automatic annotation (unreviewed entries).

Sub-pathway: N-acetyl-alpha-D-glucosamine 1-phosphate from alpha-D-glucosamine 6-phosphate (route I)
Step 1 of 2: glucosamine-phosphate N-acetyltransferase (EC 2.3.1.4). Genes: BABINDRAFT_169865 (A0A1E3QYD9)
  D-glucosamine 6-phosphate + acetyl-CoA = N-acetyl-D-glucosamine 6-phosphate + CoA + H(+) [RHEA:10292]
Step 2 of 2: phosphoacetylglucosamine mutase (EC 5.4.2.3). Genes: BABINDRAFT_163640 (A0A1E3QIW5)
  N-acetyl-alpha-D-glucosamine 1-phosphate = N-acetyl-D-glucosamine 6-phosphate [RHEA:23804]

Sub-pathway: alpha-D-glucosamine 6-phosphate from D-fructose 6-phosphate
Step 1 of 1: glutamine--fructose-6-phosphate transaminase (isomerizing) (EC 2.6.1.16). Genes: BABINDRAFT_174881 (A0A1E3QTS7)
  D-fructose 6-phosphate + L-glutamine = D-glucosamine 6-phosphate + L-glutamate [RHEA:13237]

Not placed at a step:
Other members. Genes: BABINDRAFT_6890 (A0A1E3QTN0)

Pathway: UDP-N-acetyl-alpha-D-glucosamine biosynthesis (nucleotide-sugar biosynthesis) in Babjeviella inositovora NRRL Y-12698.
